Tricarboxylic acid cycle in Pyruvatibacter mobilis

Class: Carbohydrate metabolism. Proteins placed by automatic annotation (unreviewed entries).

Sub-pathway: isocitrate from oxaloacetate
Step 1 of 2: citrate synthase (unknown stereospecificity) (EC 2.3.3.16); citrate (Si)-synthase (EC 2.3.3.1). Genes: gltA (GTQ45_07955, A0A845QB33)
  oxaloacetate + acetyl-CoA + H2O = citrate + CoA + H(+) [RHEA:16845]
Step 1 of 2: citrate synthase (unknown stereospecificity) (EC 2.3.3.16); citrate (Si)-synthase (EC 2.3.3.1); 2-methylcitrate synthase (EC 2.3.3.5). Genes: GTQ45_02695 (A0A845Q859)
  oxaloacetate + acetyl-CoA + H2O = citrate + CoA + H(+) [RHEA:16845]
  propanoyl-CoA + oxaloacetate + H2O = (2S,3S)-2-methylcitrate + CoA + H(+) [RHEA:23780]
Step 2 of 2: aconitate hydratase (EC 4.2.1.3); 2-methylisocitrate dehydratase (EC 4.2.1.99). Genes: acnA (GTQ45_00535, A0A845Q6Z7)
  citrate = D-threo-isocitrate [RHEA:10336]
  (2S,3R)-3-hydroxybutane-1,2,3-tricarboxylate = 2-methyl-cis-aconitate + H2O [RHEA:17941]

Sub-pathway: succinate from succinyl-CoA (ligase route)
Step 1 of 1: succinate--CoA ligase (ADP-forming) (EC 6.2.1.5); succinate--CoA ligase (GDP-forming) (EC 6.2.1.4). Genes: sucD (GTQ45_00845, A0A845Q7B8)
  succinate + ATP + CoA = succinyl-CoA + ADP + phosphate [RHEA:17661]
  GTP + succinate + CoA = succinyl-CoA + GDP + phosphate [RHEA:22120]
Step 1 of 1: succinate--CoA ligase (ADP-forming) (EC 6.2.1.5); succinate--CoA ligase (GDP-forming) (EC 6.2.1.4); malate--CoA ligase (EC 6.2.1.9). Genes: sucC (GTQ45_00840, A0A845Q724)
  succinate + ATP + CoA = succinyl-CoA + ADP + phosphate [RHEA:17661]
  GTP + succinate + CoA = succinyl-CoA + GDP + phosphate [RHEA:22120]
  (S)-malate + ATP + CoA = (S)-malyl-CoA + ADP + phosphate [RHEA:26193]

Sub-pathway: fumarate from succinate (eukaryal route)
Step 1 of 1: succinate dehydrogenase (EC 1.3.5.1). Genes: GTQ45_00760 (A0A845Q7C2), sdhB (GTQ45_00765, A0A845Q7N2)
  a quinone + succinate = fumarate + a quinol [RHEA:40523]

Sub-pathway: (S)-malate from fumarate
Step 1 of 1: fumarate hydratase (EC 4.2.1.2). Genes: fumC (GTQ45_12710, A0A845QD48)
  (S)-malate = fumarate + H2O [RHEA:12460]

Not placed at a step:
Other members. Genes: sdhD (GTQ45_00755, A0A845Q837)
